Organism: Cucumis sativus
Source: MapMan bin assignment (MapMan store resource 536)

Genes assigned to this bin (1):
- csav3_5g028820

MapMan bin: Protein translocation > mitochondrion > inner mitochondrion membrane TIM translocation system > accessory PAM module > membrane anchor component Tim44
Identifier: 23.2.2.6.1
Parent bin: Protein translocation > mitochondrion > inner mitochondrion membrane TIM translocation system > accessory PAM module
